# Cysteine and methionine metabolism - Pseudomonas versuta
KEGG pathway ppsy00270
Organism: Pseudomonas versuta (Prokaryotes > Bacteria > other Gammaproteobacteria > Pseudomonas)
Genes are placed on KEGG's reference pathway by orthology. The organism may not use every step.
Class: Metabolism > Amino acid metabolism

Methionine biosynthesis, aspartate => homoserine => methionine (module M00017, complete in this genome):
1. L-Aspartate => 4-Phospho-L-aspartate. ATP + L-Aspartate <=> ADP + 4-Phospho-L-aspartate (R00480, EC 2.7.2.4). Catalysed by aspartate kinase: AOC04_14425.
2. 4-Phospho-L-aspartate => L-Aspartate 4-semialdehyde. L-Aspartate 4-semialdehyde + Orthophosphate + NADP+ <=> 4-Phospho-L-aspartate + NADPH + H+ (R02291, EC 1.2.1.11). Catalysed by aspartate-semialdehyde dehydrogenase: AOC04_10065.
3. L-Aspartate 4-semialdehyde <=> L-Homoserine. L-Homoserine + NAD+ <=> L-Aspartate 4-semialdehyde + NADH + H+ (R01773, EC 1.1.1.3). Catalysed by homoserine dehydrogenase: AOC04_15410. Alternatively: L-Homoserine + NADP+ <=> L-Aspartate 4-semialdehyde + NADPH + H+ (R01775, EC 1.1.1.3). Catalysed by homoserine dehydrogenase: AOC04_15410.
4. L-Homoserine <=> O-Succinyl-L-homoserine. Succinyl-CoA + L-Homoserine <=> CoA + O-Succinyl-L-homoserine (R01777, EC 2.3.1.46). Catalysed by homoserine O-acetyltransferase/O-succinyltransferase: metX (AOC04_21595).
5. O-Succinyl-L-homoserine => L-Cystathionine. O-Succinyl-L-homoserine + L-Cysteine <=> L-Cystathionine + Succinate (R03260, EC 2.5.1.48). Catalysed by cystathionine gamma-synthase: AOC04_08220.
6. From the product of step 3: L-Homoserine => O-Phospho-L-homoserine. Reaction R01771. No gene is listed for this step.
7. O-Phospho-L-homoserine => L-Cystathionine. Reaction R13363. No gene is listed for this step.
8. L-Cystathionine => L-Homocysteine. L-Cystathionine + H2O <=> L-Homocysteine + Ammonia + Pyruvate (R01286, EC 4.4.1.13). Catalysed by cysteine-S-conjugate beta-lyase: AOC04_10910.
9. L-Homocysteine => L-Methionine. 5-Methyltetrahydrofolate + L-Homocysteine <=> Tetrahydrofolate + L-Methionine (R00946, EC 2.1.1.13). Catalysed by 5-methyltetrahydrofolate--homocysteine methyltransferase: AOC04_08090. Alternatively: 5-Methyltetrahydropteroyltri-L-glutamate + L-Homocysteine <=> Tetrahydropteroyltri-L-glutamate + L-Methionine (R04405, EC 2.1.1.14). Catalysed by 5-methyltetrahydropteroyltriglutamate--homocysteine methyltransferase: AOC04_01650.

Cysteine biosynthesis, serine => cysteine (module M00021, complete in this genome):
1. L-Serine <=> O-Acetyl-L-serine. L-Serine + Acetyl-CoA <=> O-Acetyl-L-serine + CoA (R00586, EC 2.3.1.30). Catalysed by serine O-acetyltransferase: AOC04_01395, AOC04_21125.
2. O-Acetyl-L-serine + Hydrogen sulfide => L-Cysteine. O-Acetyl-L-serine + Hydrogen sulfide <=> L-Cysteine + Acetate (R00897, EC 2.5.1.47). Catalysed by cysteine synthase: AOC04_13125.

Methionine degradation (module M00035, partly present):
1. L-Methionine => S-Adenosyl-L-methionine. Orthophosphate + Diphosphate + S-Adenosyl-L-methionine <=> ATP + L-Methionine + H2O (R00177, EC 2.5.1.6). Catalysed by S-adenosylmethionine synthetase: AOC04_21830.
2. S-Adenosyl-L-methionine => S-Adenosyl-L-homocysteine. Reaction R04858. No gene is listed for this step.
3. S-Adenosyl-L-homocysteine => L-Homocysteine. S-Adenosyl-L-homocysteine + H2O <=> Adenosine + L-Homocysteine (R00192, EC 3.13.2.1). Catalysed by adenosylhomocysteinase: AOC04_21715.
4. L-Serine + L-Homocysteine => L-Cystathionine. Reaction R01290. No gene is listed for this step.

Further reactions:
- 5'-Methylthioadenosine => S-Methyl-5-thio-D-ribose 1-phosphate. 5'-Methylthioadenosine + Orthophosphate <=> Adenine + S-Methyl-5-thio-D-ribose 1-phosphate (R01402, EC 2.4.2.28). Catalysed by purine-nucleoside/S-methyl-5'-thioadenosine phosphorylase / adenosine deaminase: AOC04_00490.
- S-Methyl-5-thio-D-ribose 1-phosphate <=> S-Methyl-5-thio-D-ribulose 1-phosphate (R04420, EC 5.3.1.23). Catalysed by methylthioribose-1-phosphate isomerase: AOC04_04820.
- 1,2-Dihydroxy-5-(methylthio)pent-1-en-3-one => 4-Methylthio-2-oxobutanoic acid. 1,2-Dihydroxy-5-(methylthio)pent-1-en-3-one + Oxygen <=> 4-Methylthio-2-oxobutanoic acid + Formate (R07364, EC 1.13.11.54). Catalysed by 1,2-dihydroxy-3-keto-5-methylthiopentene dioxygenase: AOC04_12285.
- 4-Methylthio-2-oxobutanoic acid => L-Methionine. 4-Methylthio-2-oxobutanoic acid + L-Glutamate <=> L-Methionine + 2-Oxoglutarate (R07396, EC 2.6.1.57). Catalysed by aromatic-amino-acid transaminase: AOC04_10480.
- L-Methionine => Methanethiol. L-Methionine + H2O <=> Methanethiol + Ammonia + 2-Oxobutanoate (R00654, EC 4.4.1.11). Catalysed by methionine-gamma-lyase: AOC04_10870.
- 5'-Methylthioadenosine => 5'-S-Methyl-5'-thioinosine. 5'-Methylthioadenosine + H2O <=> 5'-S-Methyl-5'-thioinosine + Ammonia (R09660, EC 3.5.4.31). Catalysed by 5-methylthioadenosine/S-adenosylhomocysteine deaminase: AOC04_04815.
- 1,2-Dihydroxy-5-(methylthio)pent-1-en-3-one => 3-(Methylthio)propanoate. 1,2-Dihydroxy-5-(methylthio)pent-1-en-3-one + Oxygen <=> 3-(Methylthio)propanoate + Formate + CO (R07363, EC 1.13.11.53). Catalysed by 1,2-dihydroxy-3-keto-5-methylthiopentene dioxygenase: AOC04_12285.
- S-Inosyl-L-homocysteine => S-Adenosyl-L-homocysteine. S-Adenosyl-L-homocysteine + H2O <=> S-Inosyl-L-homocysteine + Ammonia (R00193, EC 3.5.4.28). Catalysed by 5-methylthioadenosine/S-adenosylhomocysteine deaminase: AOC04_04815.
- L-Homoserine => O-Acetyl-L-homoserine. Acetyl-CoA + L-Homoserine <=> CoA + O-Acetyl-L-homoserine (R01776, EC 2.3.1.31). Catalysed by homoserine O-acetyltransferase/O-succinyltransferase: metX.
- O-Acetyl-L-homoserine => L-Homocysteine. O-Acetyl-L-homoserine + Thiosulfate + Thioredoxin + H+ <=> L-Homocysteine + Sulfite + Thioredoxin disulfide + Acetate (R02026). Catalysed by cystathionine gamma-synthase: AOC04_08220.
- O-Acetyl-L-homoserine => L-Cystathionine. O-Acetyl-L-homoserine + L-Cysteine <=> L-Cystathionine + Acetate (R03217, EC 2.5.1.48). Catalysed by cystathionine gamma-synthase: AOC04_08220.
- O-Succinyl-L-homoserine => 2-Oxobutanoate. O-Succinyl-L-homoserine + H2O <=> 2-Oxobutanoate + Succinate + Ammonia (R00999, EC 2.5.1.48). Catalysed by cystathionine gamma-synthase: AOC04_08220.
- 2-Oxobutanoate <=> (S)-2-Aminobutanoate. (S)-2-Aminobutanoate + 2-Oxoglutarate <=> 2-Oxobutanoate + L-Glutamate (R10991, EC 2.6.1.42). Catalysed by branched-chain amino acid aminotransferase: AOC04_18365.
- (S)-2-Aminobutanoate => gamma-L-Glutamyl-L-2-aminobutyrate. ATP + L-Glutamate + (S)-2-Aminobutanoate <=> ADP + Orthophosphate + gamma-L-Glutamyl-L-2-aminobutyrate (R10993, EC 6.3.2.2). Catalysed by glutamate---cysteine ligase: AOC04_18925.
- O-Succinyl-L-homoserine => L-Homocysteine. O-Succinyl-L-homoserine + Hydrogen sulfide <=> L-Homocysteine + Succinate (R01288, EC 2.5.1.48, 2.5.1.-). Catalysed by cystathionine gamma-synthase: AOC04_08220; O-succinylhomoserine sulfhydrylase: AOC04_10015.
- L-Cysteine <=> Pyruvate. L-Cysteine + H2O <=> Hydrogen sulfide + Pyruvate + Ammonia (R00782, EC 4.4.1.13). Catalysed by cysteine-S-conjugate beta-lyase: AOC04_10910.
- 3-Sulfino-L-alanine => 3-Sulfinylpyruvate. 3-Sulfino-L-alanine + 2-Oxoglutarate <=> 3-Sulfinylpyruvate + L-Glutamate (R02619, EC 2.6.1.1). Catalysed by aspartate aminotransferase: AOC04_12810.
- Mercaptopyruvate => Pyruvate. Mercaptopyruvate + Thioredoxin <=> Hydrogen sulfide + Pyruvate + Thioredoxin disulfide (R03105, EC 2.8.1.2). Catalysed by thiosulfate/3-mercaptopyruvate sulfurtransferase: AOC04_18160, AOC04_21495.
- L-Cysteine <=> Mercaptopyruvate. L-Cysteine + 2-Oxoglutarate <=> Mercaptopyruvate + Glutamate (R00896, EC 2.6.1.1). Catalysed by aspartate aminotransferase: AOC04_12810.
- L-Cysteate <=> 3-Sulfopyruvate. L-Cysteate + 2-Oxoglutarate <=> 3-Sulfopyruvate + L-Glutamate (R02433, EC 2.6.1.1). Catalysed by aspartate aminotransferase: AOC04_12810.
- L-Cysteine <=> D-Cysteine (R00903, EC 5.1.1.10). Catalysed by amino-acid racemase: AOC04_09650.
- L-Cystine => Thiocysteine. L-Cystine + H2O <=> Pyruvate + Ammonia + Thiocysteine (R02408, EC 4.4.1.13). Catalysed by cysteine-S-conjugate beta-lyase: AOC04_10910.
- L-Serine => Dehydroalanine. L-Serine <=> Dehydroalanine + H2O (R00590, EC 4.3.1.17). Catalysed by L-serine dehydratase: AOC04_14830, AOC04_21955.
- O-Phospho-L-serine <=> 3-Phosphonooxypyruvate. O-Phospho-L-serine + 2-Oxoglutarate <=> 3-Phosphonooxypyruvate + L-Glutamate (R04173, EC 2.6.1.52). Catalysed by phosphoserine aminotransferase: AOC04_04830.
- 3-Phosphonooxypyruvate <=> 3-Phospho-D-glycerate. 3-Phospho-D-glycerate + NAD+ <=> 3-Phosphonooxypyruvate + NADH + H+ (R01513, EC 1.1.1.95). Catalysed by D-3-phosphoglycerate dehydrogenase / 2-oxoglutarate reductase: AOC04_06180, AOC04_21035.
- O-Phospho-L-serine => L-Cysteine. O-Phospho-L-serine + Hydrogen sulfide <=> L-Cysteine + Orthophosphate (R07274, EC 2.5.1.47). Catalysed by cysteine synthase: AOC04_13125.
- O-Acetyl-L-serine => S-Sulfo-L-cysteine. O-Acetyl-L-serine + Thiosulfate <=> S-Sulfo-L-cysteine + Acetate (R03132, EC 2.5.1.144). Catalysed by S-sulfo-L-cysteine synthase (O-acetyl-L-serine-dependent): AOC04_02580.
- L-Methionine S-oxide => L-Methionine. L-Methionine + Thioredoxin disulfide + H2O <=> L-Methionine S-oxide + Thioredoxin (R02025, EC 1.8.4.14). Catalysed by L-methionine (R)-S-oxide reductase: AOC04_03630.

Modules complete in this genome:
- Cysteine biosynthesis, serine => cysteine (M00021)
- Methionine biosynthesis, aspartate => homoserine => methionine (M00017)
